EMBL GEMs Nocardia brasiliensis ATCC 700358 HUJEG 1: Transport
Organism: Nocardia brasiliensis ATCC 700358 HUJEG 1
90 reactions and 86 genes.
The model file names no subsystems; reactions are grouped by the subsystem or pathway that their identifiers have in BiGG, VMH, KEGG or MetaCyc, so a group may be only a fragment of its pathway.

1. 2  hydroxymethyl phenol transport inout via proton symport (2HXMPt6)
   H+ [extracellular space] + 2 Hydroxymethyl phenol [extracellular space] <-> H+ [cytosol] + 2 Hydroxymethyl phenol [cytosol]

2. 2 Phosphoglycolate transport inout via proton symport (2PGLYCt6)
   H+ [extracellular space] + 2-Phosphoglycolate [extracellular space] <-> 2-Phosphoglycolate [cytosol] + H+ [cytosol]

3. 4-hydroxy-L-threonine transport (4HTHRtex)
   4-Hydroxy-L-threonine [extracellular space] <-> 4-Hydroxy-L-threonine [periplasm]
   Genes: WP_014983719.1

4. L arabinitol transport via passive diffusion (ABTt_1)
   L Arabinitol [extracellular space] <-> L Arabinitol [cytosol]

5. 4 aminobenzoate extracellular to cytosol (ABZtex)
   4-Aminobenzoate [extracellular space] <-> 4-Aminobenzoate [cytosol]

6. ACYSBMNt
   Acetyl-cystine-bimane [cytosol] <-> Acetyl-cystine-bimane [extracellular space]

7. Adenosine transport in via proton symport (ADNt2)
   Adenosine [extracellular space] + H+ [extracellular space] -> Adenosine [cytosol] + H+ [cytosol]
   Genes: WP_014982467.1

8. L-arabinose transport via proton symport (ARBt2r)
   L-Arabinose [extracellular space] + H+ [extracellular space] <-> L-Arabinose [cytosol] + H+ [cytosol]
   Genes: WP_014981160.1 or WP_081594010.1

9. Arbutin transport via PEPPyr PTS (ARBTpts)
   Phosphoenolpyruvate [cytosol] + Arbutin [extracellular space] -> Arbutin 6-phosphate [cytosol] + Pyruvate [cytosol]

10. L asparagine reversible transport via proton symport (ASNt2r)
   L-Asparagine [extracellular space] + H+ [extracellular space] <-> L-Asparagine [cytosol] + H+ [cytosol]
   Genes: CEQ30_RS35765 [WP_014987984_1]

11. BMNt
   Bimane [cytosol] <-> Bimane [extracellular space]

12. Butanesulfonate transport via ABC system (BUTSabc)
   ATP [cytosol] + H2O [cytosol] + Butanesulfonate [extracellular space] -> ADP [cytosol] + H+ [cytosol] + Phosphate [cytosol] + Butanesulfonate [cytosol]
   Genes: WP_014983232.1 and WP_014985991.1 and WP_014988649.1

13. Calcium efflux  via ABC system (CA2abc1), EC 3.6.3, 3.6.3.8
   ATP [cytosol] + Calcium [cytosol] + H2O [cytosol] -> ADP [cytosol] + H+ [cytosol] + Phosphate [cytosol] + Calcium [extracellular space]
   Genes: WP_041562692.1

14. Calcium transport inout via proton antiporter (CAt4)
   Calcium [cytosol] + H+ [extracellular space] <-> H+ [cytosol] + Calcium [extracellular space]
   Genes: WP_014982144.1

15. Cadmium transport out via ABC system (CD2abc1), EC 3.6.3.46
   ATP [cytosol] + Cadmium [cytosol] + H2O [cytosol] -> ADP [cytosol] + H+ [cytosol] + Phosphate [cytosol] + Cadmium [extracellular space]
   Genes: WP_014986074.1

16. Choline transport via ABC system (CHLabc)
   ATP [cytosol] + H2O [cytosol] + Choline [extracellular space] -> ADP [cytosol] + Choline [cytosol] + H+ [cytosol] + Phosphate [cytosol]
   Genes: (WP_014985077.1 and WP_014985078.1) or (WP_014987923.1 and WP_014987924.1 and WP_014987925.1 and WP_086006314.1)

17. Chloride transport via proton antiport (2:1) (periplasm) (CLt3r_2)
   H+ [cytosol] + 2 Chloride [extracellular space] <-> 2 Chloride [cytosol] + H+ [extracellular space]

18. Cobalt (Co+2) transport via diffusion (extracellular to cytoplasm) (COBALTt5)
   Co2+ [cytosol] <-> Co2+ [extracellular space]
   Genes: WP_014987933.1

19. L-carnitine transport via ABC system (CRNabc)
   ATP [cytosol] + H2O [cytosol] + L-Carnitine [extracellular space] -> ADP [cytosol] + L-Carnitine [cytosol] + H+ [cytosol] + Phosphate [cytosol]
   Genes: (WP_014985077.1 and WP_014985078.1) or (WP_014987923.1 and WP_014987924.1 and WP_014987925.1 and WP_086006314.1)

20. Cytosine transport in via proton symport (CSNt2)
   Cytosine [extracellular space] + H+ [extracellular space] -> Cytosine [cytosol] + H+ [cytosol]
   Genes: WP_014982467.1 or WP_014988094.1

21. Diacetyl transport out via proton antiport (DACTt3)
   H+ [extracellular space] + Diacetyl [cytosol] -> H+ [cytosol] + Diacetyl [extracellular space]

22. D-alanine transport via proton symport (DALAt2r)
   D-Alanine [extracellular space] + H+ [extracellular space] <-> D-Alanine [cytosol] + H+ [cytosol]
   Genes: WP_014984206.1

23. D-serine transport via proton symport (DSERt2)
   H+ [extracellular space] + D-Serine [extracellular space] <-> H+ [cytosol] + D-Serine [cytosol]
   Genes: WP_014984206.1

24. 1-deoxy-d-xyluose transport (DXYLUDtex)
   1-deoxy-D-xylulose [extracellular space] <-> 1-deoxy-D-xylulose [periplasm]
   Genes: WP_014983719.1

25. Ethanesulfonate transport via ABC system (ETHSabc)
   ATP [cytosol] + H2O [cytosol] + Ethanesulfonate [extracellular space] -> ADP [cytosol] + H+ [cytosol] + Phosphate [cytosol] + Ethanesulfonate [cytosol]
   Genes: WP_014983232.1 and WP_014985991.1 and WP_014988649.1

26. Iron (II) transport via ABC system (FE2abc)
   ATP [cytosol] + H2O [cytosol] + Fe2+ [extracellular space] -> ADP [cytosol] + Fe2+ [cytosol] + H+ [cytosol] + Phosphate [cytosol]
   Genes: WP_014982627.1 or (WP_014981676.1 and WP_014981677.1)

27. Iron (III) transport via ABC system (FE3abc), EC 3.6.3.30
   ATP [cytosol] + H2O [cytosol] + Fe3+ [extracellular space] -> ADP [cytosol] + Fe3+ [cytosol] + H+ [cytosol] + Phosphate [cytosol]
   Genes: WP_014981676.1 and WP_014981677.1

28. Folate transport via proton simport (FOLt)
   H+ [extracellular space] + Folate [extracellular space] <-> H+ [cytosol] + Folate [cytosol]

29. Fumarate reversible transport via symport (FUMt2r)
   Fumarate [extracellular space] + H+ [extracellular space] <-> Fumarate [cytosol] + H+ [cytosol]
   Genes: WP_041564758.1 or WP_081593991.1

30. D galactose transport in via proton symport (GALt2)
   D-Galactose [extracellular space] + H+ [extracellular space] -> D-Galactose [cytosol] + H+ [cytosol]
   Genes: WP_014984565.1 or WP_014984764.1 or WP_081594010.1

31. Galactitol transport via PEP:Pyr PTS (GALTpts)
   Phosphoenolpyruvate [cytosol] + Galactitol [extracellular space] -> Galactitol 1-phosphate [cytosol] + Pyruvate [cytosol]

32. D-glucose transport via ABC system (GLCabc), EC 3.6.3.17
   ATP [cytosol] + H2O [cytosol] + D-Glucose [extracellular space] -> ADP [cytosol] + D-Glucose [cytosol] + H+ [cytosol] + Phosphate [cytosol]
   Genes: WP_014984141.1 and WP_041564981.1 and WP_051066860.1

33. L-glutamine transport via ABC system (GLNabc), EC 3.6.3.21
   ATP [cytosol] + H2O [cytosol] + L-Glutamine [extracellular space] -> ADP [cytosol] + L-Glutamine [cytosol] + H+ [cytosol] + Phosphate [cytosol]
   Genes: WP_014983305.1 and CEQ30_RS16320 [WP_014983378_1] and WP_041563716.1

34. L-glutamate transport via ABC system (GLUabc), EC 3.6.3.21
   ATP [cytosol] + H2O [cytosol] + L-Glutamate [extracellular space] -> ADP [cytosol] + L-Glutamate [cytosol] + H+ [cytosol] + Phosphate [cytosol]
   Genes: WP_014983377.1 and CEQ30_RS16320 [WP_014983378_1]

35. Glucan transport via ATP transporter (GLUCAN2abc)
   ATP [cytosol] + H2O [cytosol] + Beta-1,3/1,4-glucan (Barley, n=6, Glc beta1->3,4 Glc) [extracellular space] -> ADP [cytosol] + H+ [cytosol] + Phosphate [cytosol] + Beta-1,3/1,4-glucan (Barley, n=6, Glc beta1->3,4 Glc) [cytosol]

36. Glucan transport via ATP transporter (GLUCANabc)
   ATP [cytosol] + H2O [cytosol] + Beta-1,3/1,4-glucan (Barley, n=4, Glc beta1->3,4 Glc) [extracellular space] -> ADP [cytosol] + H+ [cytosol] + Phosphate [cytosol] + Beta-1,3/1,4-glucan (Barley, n=4, Glc beta1->3,4 Glc) [cytosol]

37. Glycine betaine transport via ABC system (GLYBabc)
   ATP [cytosol] + H2O [cytosol] + Glycine betaine [extracellular space] -> ADP [cytosol] + Glycine betaine [cytosol] + H+ [cytosol] + Phosphate [cytosol]
   Genes: (WP_014985077.1 and WP_014985078.1) or (WP_014987923.1 and WP_014987924.1 and WP_014987925.1 and WP_086006314.1)

38. Glycine betaine transport via proton symport, reversible (GLYBt2r)
   Glycine betaine [extracellular space] + H+ [extracellular space] <-> Glycine betaine [cytosol] + H+ [cytosol]
   Genes: WP_014987339.1

39. Sn-Glycerol 3-phosphate transport via ABC system (GLYC3Pabc), EC 3.6.3.20
   ATP [cytosol] + H2O [cytosol] + Glycerol 3-phosphate [extracellular space] -> ADP [cytosol] + Glycerol 3-phosphate [cytosol] + H+ [cytosol] + Phosphate [cytosol]
   Genes: (WP_014984140.1 and CEQ30_RS32265 [WP_014988665_1] and WP_081594334.1) or (WP_014989190.1 and WP_014989191.1 and WP_041563217.1 and WP_041563218.1)

40. Glycerol transport via uniport (facilitated diffusion) (GLYCt1)
   Glycerol [extracellular space] -> Glycerol [cytosol]
   Genes: WP_014982241.1

41. Hexadecanoate transport via proton symport (HDCAt2pp)
   H+ [periplasm] + Hexadecanoate (n-C16:0) [periplasm] -> H+ [cytosol] + Hexadecanoate (n-C16:0) [cytosol]
   Genes: WP_014983309.1

42. Hexanesulfonate transport via ABC system (HEXSabc)
   ATP [cytosol] + H2O [cytosol] + Hexanesulfonate [extracellular space] -> ADP [cytosol] + H+ [cytosol] + Phosphate [cytosol] + Hexanesulfonate [cytosol]
   Genes: WP_014983232.1 and WP_014985991.1 and WP_014988649.1

43. Ydroxyphenylacetate transport in via proton symporter (HPACt2r)
   H+ [extracellular space] + 4-Hydroxyphenylacetate [extracellular space] <-> H+ [cytosol] + 4-Hydroxyphenylacetate [cytosol]
   Genes: WP_014983068.1

44. Hydroquinone transport inout via proton symport (HQNt6)
   H+ [extracellular space] + Hydroquinone [extracellular space] <-> H+ [cytosol] + Hydroquinone [cytosol]

45. Inosine transport in via proton symport (INSt2)
   H+ [extracellular space] + Inosine [extracellular space] -> H+ [cytosol] + Inosine [cytosol]
   Genes: WP_014982467.1

46. Inositol transport in via proton symport (INSTt2)
   H+ [extracellular space] + Myo-Inositol [extracellular space] <-> H+ [cytosol] + Myo-Inositol [cytosol]
   Genes: WP_014985039.1

47. Isethionate transport via ABC system (ISTNTabc)
   ATP [cytosol] + H2O [cytosol] + Isethionate [extracellular space] -> ADP [cytosol] + H+ [cytosol] + Phosphate [cytosol] + Isethionate [cytosol]
   Genes: WP_014983232.1 and WP_014985991.1 and WP_014988649.1

48. L LACt3 (L_LACt3)
   L-Lactate [cytosol] + H+ [extracellular space] -> H+ [cytosol] + L-Lactate [extracellular space]
   Genes: WP_014983674.1

49. Laminoribiose transport via ABC-transporter (LMN2abc)
   ATP [cytosol] + H2O [cytosol] + Laminaribiose [extracellular space] -> ADP [cytosol] + H+ [cytosol] + Phosphate [cytosol] + Laminaribiose [cytosol]

50. L lysine transport out via proton antiport reversible (LYSt3r)
   L-Lysine [cytosol] + H+ [extracellular space] -> H+ [cytosol] + L-Lysine [extracellular space]
   Genes: WP_014984101.1

51. L malate reversible transport via proton symport (MALt2r)
   H+ [extracellular space] + L-Malate [extracellular space] <-> H+ [cytosol] + L-Malate [cytosol]
   Genes: WP_041564758.1 or WP_081593991.1

52. Namalate symporter (MALt4)
   L-Malate [extracellular space] + Sodium [extracellular space] -> L-Malate [cytosol] + Sodium [cytosol]
   Genes: WP_014984073.1

53. Maltose transport via ABC system (MALTabc), EC 3.6.3.19
   ATP [cytosol] + H2O [cytosol] + Maltose [extracellular space] -> ADP [cytosol] + H+ [cytosol] + Maltose [cytosol] + Phosphate [cytosol]
   Genes: WP_014984141.1 and WP_041564981.1 and WP_051066860.1

54. MALTHPabc
   ATP [cytosol] + H2O [cytosol] + Maltoheptaose [extracellular space] -> ADP [cytosol] + H+ [cytosol] + Maltoheptaose [cytosol] + Phosphate [cytosol]
   Genes: WP_014984141.1 and WP_041564981.1 and WP_051066860.1

55. L-methionine transport via ABC system (METabc)
   ATP [cytosol] + H2O [cytosol] + L-Methionine [extracellular space] -> ADP [cytosol] + H+ [cytosol] + L-Methionine [cytosol] + Phosphate [cytosol]
   Genes: (WP_014986337.1 and WP_014986339.1 and WP_014986340.1) or (WP_014986338.1 and WP_014986339.1 and WP_014986340.1)

56. L methionine R oxide transport via ABC system (METSRabc)
   ATP [cytosol] + H2O [cytosol] + L methionine R oxide [extracellular space] -> ADP [cytosol] + H+ [cytosol] + Phosphate [cytosol] + L methionine R oxide [cytosol]
   Genes: WP_014986337.1 and WP_014986339.1 and WP_014986340.1

57. Magnesium transport in/out via permease (no H+) (MGt5)
   Magnesium [extracellular space] -> Magnesium [cytosol]
   Genes: WP_014987218.1 or WP_014987933.1 or WP_041563081.1

58. Manganese transport in via proton symport (MNt2)
   H+ [extracellular space] + Mn2+ [extracellular space] -> H+ [cytosol] + Mn2+ [cytosol]
   Genes: WP_014981642.1

59. Methanesulfonate transport via ABC system (MSO3abc)
   ATP [cytosol] + H2O [cytosol] + Methanesulfonate [extracellular space] -> ADP [cytosol] + H+ [cytosol] + Methanesulfonate [cytosol] + Phosphate [cytosol]
   Genes: WP_014983232.1 and WP_014985991.1 and WP_014988649.1

60. Sodium proton antiporter (H:NA is 2) (NAt3_2)
   Sodium [cytosol] + 2 H+ [extracellular space] -> 2 H+ [cytosol] + Sodium [extracellular space]
   Genes: WP_081593873.1

61. O-antigen unit (O5) translocase (OAO5t3pp)
   H+ [periplasm] + Undecaprenyl diphosphate galactose-rhamnose-mannose-abequose-acetyl [cytosol] -> H+ [cytosol] + Undecaprenyl diphosphate galactose-rhamnose-mannose-abequose-acetyl [periplasm]

62. O-antigen unit (O5) translocase (OAO5t3ex)
   Undecaprenyl diphosphate galactose-rhamnose-mannose-abequose-acetyl [periplasm] -> Undecaprenyl diphosphate galactose-rhamnose-mannose-abequose-acetyl [extracellular space]

63. Pdima translocase (PDIMAT)
   Phthiocerol dimycocerosate A (Mtb) [cytosol] -> Phthiocerol dimycocerosate A (Mtb) [extracellular space]

64. Phosphate transport via ABC system (PIabc), EC 3.6.3.27
   ATP [cytosol] + H2O [cytosol] + Phosphate [extracellular space] -> ADP [cytosol] + H+ [cytosol] + 2 Phosphate [cytosol]
   Genes: pstB [WP_014981496_1]

65. L-proline transport via ABC system (PROabc)
   ATP [cytosol] + H2O [cytosol] + L-Proline [extracellular space] -> ADP [cytosol] + H+ [cytosol] + Phosphate [cytosol] + L-Proline [cytosol]
   Genes: (WP_014985077.1 and WP_014985078.1) or (WP_014987923.1 and WP_014987924.1 and WP_014987925.1 and WP_086006314.1)

66. L serine reversible transport via proton symport (SERt2r)
   H+ [extracellular space] + L-Serine [extracellular space] <-> H+ [cytosol] + L-Serine [cytosol]
   Genes: WP_014984206.1

67. SKMt2
   H+ [extracellular space] + Shikimate [extracellular space] <-> H+ [cytosol] + Shikimate [cytosol]
   Genes: WP_014985251.1

68. Sulfate transport in via proton symport (SO4t2)
   H+ [extracellular space] + Sulfate [extracellular space] -> H+ [cytosol] + Sulfate [cytosol]
   Genes: WP_081594026.1

69. Spermidine transport in via proton symport (SPMDt2pp)
   H+ [periplasm] + Spermidine [periplasm] -> H+ [cytosol] + Spermidine [cytosol]

70. Sulfur diffusion (St)
   Sulfur [extracellular space] <-> Sulfur [cytosol]
   Genes: none (spontaneous)

71. Sulfoacetate transport via ABC system (SULAabc)
   ATP [cytosol] + H2O [cytosol] + Sulfoacetate [extracellular space] -> ADP [cytosol] + H+ [cytosol] + Phosphate [cytosol] + Sulfoacetate [cytosol]
   Genes: WP_014983232.1 and WP_014985991.1 and WP_014988649.1

72. Sulfate transport via ABC system (SULabc), EC 3.6.3.25
   ATP [cytosol] + H2O [cytosol] + Sulfate [extracellular space] -> ADP [cytosol] + H+ [cytosol] + Phosphate [cytosol] + Sulfate [cytosol]
   Genes: WP_014984471.1 or (WP_014982701.1 and WP_014982704.1 and WP_041562511.1 and cysT [WP_041563583_1])

73. Tartrate/succinate antiporter (TARTRt7)
   Succinate [cytosol] + L-tartrate [extracellular space] <-> L-tartrate [cytosol] + Succinate [extracellular space]
   Genes: WP_014983068.1

74. Taurine transport via ABC system (TAURabc), EC 3.6.3.36
   ATP [cytosol] + H2O [cytosol] + Taurine [extracellular space] -> ADP [cytosol] + H+ [cytosol] + Phosphate [cytosol] + Taurine [cytosol]
   Genes: (WP_014981122.1 and WP_014981124.1 and WP_014984268.1) or (WP_014983232.1 and WP_014985991.1 and WP_014988649.1)

75. L threonine reversible transport via proton symport (THRt2r)
   H+ [extracellular space] + L-Threonine [extracellular space] <-> H+ [cytosol] + L-Threonine [cytosol]
   Genes: WP_014984375.1

76. Trehalose  transport via ABC system (TREabc)
   ATP [cytosol] + H2O [cytosol] + Trehalose [extracellular space] -> ADP [cytosol] + H+ [cytosol] + Phosphate [cytosol] + Trehalose [cytosol]
   Genes: WP_014984141.1 and WP_041564981.1 and WP_051066860.1

77. Thiosulfate transport via ABC system (TSULabc), EC 3.6.3.25
   ATP [cytosol] + H2O [cytosol] + Thiosulfate [extracellular space] -> ADP [cytosol] + H+ [cytosol] + Phosphate [cytosol] + Thiosulfate [cytosol]
   Genes: WP_014984471.1 or (WP_014982701.1 and WP_014982704.1 and WP_041562511.1 and cysT [WP_041563583_1])

78. Xanthine transport in via proton symport (XANt2)
   H+ [extracellular space] + Xanthine [extracellular space] -> H+ [cytosol] + Xanthine [cytosol]
   Genes: WP_014982019.1

79. Xylotriose ABC transport (XYL3abc)
   ATP [cytosol] + H2O [cytosol] + Xylotriose [extracellular space] -> ADP [cytosol] + H+ [cytosol] + Phosphate [cytosol] + Xylotriose [cytosol]

80. D-xylose transport via ABC system (XYLabc)
   ATP [cytosol] + H2O [cytosol] + D-Xylose [extracellular space] -> ADP [cytosol] + H+ [cytosol] + Phosphate [cytosol] + D-Xylose [cytosol]
   Genes: (WP_014982190.1 and CEQ30_RS22360 [WP_014982218_1] and WP_014987370.1) or (WP_014983765.1 and WP_014985272.1 and WP_014987164.1) or (WP_014984141.1 and WP_041564981.1 and WP_051066860.1)

81. Xylobiose ABC transport (XYLBabc)
   ATP [cytosol] + H2O [cytosol] + Xylobiose [extracellular space] -> ADP [cytosol] + H+ [cytosol] + Phosphate [cytosol] + Xylobiose [cytosol]

82. D-xylose transport in via proton symport (XYLt2)
   H+ [extracellular space] + D-Xylose [extracellular space] -> H+ [cytosol] + D-Xylose [cytosol]
   Genes: WP_014985039.1 or WP_081594010.1

83. Cadminum transport out via antiport (CD2t4)
   Cadmium [cytosol] + H+ [extracellular space] + Potassium [extracellular space] -> H+ [cytosol] + Potassium [cytosol] + Cadmium [extracellular space]
   Genes: WP_014982222.1

84. NAKtr
   Potassium [cytosol] + Sodium [extracellular space] -> Sodium [cytosol] + Potassium [extracellular space]
   Genes: WP_014986711.1

85. Zinc transport out via antiport (ZN2t4)
   Zinc [cytosol] + H+ [extracellular space] + Potassium [extracellular space] -> H+ [cytosol] + Potassium [cytosol] + Zinc [extracellular space]
   Genes: WP_014982222.1

86. Citrate transport in via Zn complex (CITt15)
   Citrate [extracellular space] + H+ [extracellular space] + Zinc [extracellular space] -> Citrate [cytosol] + H+ [cytosol] + Zinc [cytosol]

87. Copper transport via ABC system (Cuabc), EC 3.6.3.4
   ATP [cytosol] + H2O [cytosol] + Cu2+ [extracellular space] -> ADP [cytosol] + Cu2+ [cytosol] + H+ [cytosol] + Phosphate [cytosol]
   Genes: WP_014987686.1

88. Copper export via ATPase (Cut1), EC 3.6.3.4
   ATP [cytosol] + Cu2+ [cytosol] + H2O [cytosol] -> ADP [cytosol] + H+ [cytosol] + Phosphate [cytosol] + Cu2+ [extracellular space]
   Genes: WP_014980942.1 or WP_014982528.1 or WP_014987686.1 or WP_081594309.1

89. D-ribose transport via ABC system (RIBabc), EC 3.6.3.17
   ATP [cytosol] + H2O [cytosol] + D-Ribose [extracellular space] -> ADP [cytosol] + H+ [cytosol] + Phosphate [cytosol] + D-Ribose [cytosol]
   Genes: (WP_014984141.1 and WP_041564981.1 and WP_051066860.1) or (WP_014983766.1 and WP_014983875.1 and WP_014984317.1 and WP_014988259.1)

90. D ribose transport out via ABC system (RIBabc1)
   ATP [cytosol] + H2O [cytosol] + D-Ribose [cytosol] -> ADP [cytosol] + H+ [cytosol] + Phosphate [cytosol] + D-Ribose [extracellular space]
   Genes: WP_014983766.1 and WP_014983875.1 and WP_014984317.1 and WP_014988259.1

Genes: WP_014983719.1, WP_014982467.1, WP_014981160.1, WP_081594010.1, CEQ30_RS35765, WP_014983232.1, WP_014985991.1, WP_014988649.1, WP_041562692.1, WP_014982144.1, WP_014986074.1, WP_014982222.1, WP_014985077.1, WP_014985078.1, WP_014987923.1, WP_014987924.1, WP_014987925.1, WP_086006314.1, WP_014987933.1, WP_014988094.1, WP_014987686.1, WP_014980942.1, WP_014982528.1, WP_081594309.1, WP_014984206.1, WP_014982627.1, WP_014981676.1, WP_014981677.1, WP_041564758.1, WP_081593991.1, WP_014984565.1, WP_014984764.1, WP_014984141.1, WP_041564981.1, WP_051066860.1, WP_014983305.1, CEQ30_RS16320, WP_041563716.1, WP_014983377.1, WP_014987339.1, WP_014984140.1, CEQ30_RS32265, WP_081594334.1, WP_014989190.1, WP_014989191.1, WP_041563217.1, WP_041563218.1, WP_014982241.1, WP_014983309.1, WP_014983068.1, WP_014985039.1, WP_014983674.1, WP_014984101.1, WP_014984073.1, WP_014986337.1, WP_014986339.1, WP_014986340.1, WP_014986338.1, WP_014987218.1, WP_041563081.1, WP_014981642.1, WP_014986711.1, WP_081593873.1, pstB, WP_014983766.1, WP_014983875.1, WP_014984317.1, WP_014988259.1, WP_014985251.1, WP_081594026.1, WP_014984471.1, WP_014982701.1, WP_014982704.1, WP_041562511.1, cysT, WP_014981122.1, WP_014981124.1, WP_014984268.1, WP_014984375.1, WP_014982019.1, WP_014982190.1, CEQ30_RS22360, WP_014987370.1, WP_014983765.1, WP_014985272.1, WP_014987164.1